Molybdopterin biosynthesis in Psophia crepitans

Class: Cofactor biosynthesis. Proteins placed by automatic annotation (unreviewed entries).

Member: molybdopterin molybdotransferase (EC 2.10.1.1); molybdopterin adenylyltransferase (EC 2.7.7.75). Genes: Gphn (PSOCRE_R03764, A0A7K9XZ97)
  adenylyl-molybdopterin + molybdate = Mo-molybdopterin + AMP + H(+) [RHEA:35047]
  molybdopterin + ATP + H(+) = adenylyl-molybdopterin + diphosphate [RHEA:31331]
Other members. Genes: Mocs2_1 (PSOCRE_R15175, A0A7K9WZP4)
